# IL13RA1
Organism: Pan troglodytes

Ligands in cell-cell communication lists:
- IL13 (Interleukin-13): listed by ConnectomeDB2025; inferred from the human pair; PMID 11278629
- IL4 (Interleukin-4): listed by ConnectomeDB2025; inferred from the human pair; PMID 23103943